Pathway: Cationic antimicrobial peptide (CAMP) resistance - Burkholderia pyrrocinia
KEGG pathway bpyr01503
Organism: Burkholderia pyrrocinia (Prokaryotes > Bacteria > Betaproteobacteria > Burkholderia)
Derived from the reference map by orthology, which does not show that the pathway is active here.
Class: Human Diseases > Drug resistance: antimicrobial

[Interactions and regulation (reference wiring, genes placed by orthology)]
* ABD05_03095 [acrA]/ABD05_29080 [acrA]/ABD05_33550 [acrA] binds ABD05_03090 [acrB]/ABD05_29075 [acrB]/ABD05_33545 [acrB].
* The complex of ABD05_03095 [acrA]/ABD05_29080 [acrA]/ABD05_33550 [acrA] + ABD05_03090 [acrB]/ABD05_29075 [acrB]/ABD05_33545 [acrB] binds ABD05_26165 [tolC]/ABD05_32595 [tolC].
* ABD05_16230 [lpxA] activates KDO2-lipid A.

[Genes]
* ABD05_15460: UDP-4-amino-4-deoxy-L-arabinose-oxoglutarate aminotransferase [K10012; EC 2.4.2.53]
* ABD05_15475: chitin deacetylase [K13014; EC 3.5.1.-]
* ABD05_02875: N-acetylmuramoyl-L-alanine amidase [K01448; EC 3.5.1.28]
* ABD05_25205: cell wall hydrolase [K01448; EC 3.5.1.28]
* ABD05_03130: peptidase [K04771; EC 3.4.21.107]
* ABD05_11265: serine peptidase [K04771; EC 3.4.21.107]
* ABD05_26360: peptidase [K04771; EC 3.4.21.107]
* ABD05_27390: peptidase S1 and S6, chymotrypsin/Hap [K04771; EC 3.4.21.107]
* ABD05_04650: thiol:disulfide interchange protein [K03673; EC 1.8.4.15]
* ABD05_00325: peptidylprolyl isomerase [K03767; EC 5.2.1.8]
* ABD05_03095: hemolysin D [K03585]
* ABD05_29080: RND transporter MFP subunit [K03585]
* ABD05_33550: RND transporter MFP subunit [K03585]
* ABD05_03090: multidrug transporter [K18138]
* ABD05_29075: RND transporter [K18138]
* ABD05_33545: RND transporter [K18138]
* ABD05_26165: RND transporter [K12340]
* ABD05_32595: Fis family transcriptional regulator [K12340]
* ABD05_16230: UDP-N-acetylglucosamine acyltransferase [K00677; EC 2.3.1.129]
* ABD05_27475: membrane protein [K14205; EC 2.3.2.3]
